Protein biosynthesis > aminoacyl-tRNA synthetase activities > arginine-tRNA ligase
Coffea canephora, MapMan bin assignment (PLAZA 5.0)

Identifier: 17.2.2
Parent bin: Protein biosynthesis > aminoacyl-tRNA synthetase activities

Genes assigned to this bin (1):
- Cc06_g10610
